# Chlorocyclohexane and chlorobenzene degradation - Neisseria canis
KEGG pathway nci00361
Organism: Neisseria canis (Prokaryotes > Bacteria > Betaproteobacteria > Neisseria)
Projected from a reference pathway through KEGG orthologs, so not all of it need apply to this organism.
Class: Metabolism > Xenobiotics biodegradation and metabolism

## Benzene degradation, benzene => catechol (module M00548, complete in this genome)
1) Benzene => Phenol. Benzene + Oxygen + NADH + H+ <=> Phenol + NAD+ + H2O (R10042, EC 1.14.13.244). Catalysed by phenol/toluene 2-monooxygenase (NADH) P3/A3: tmoA (NCTC10296_00921); phenol/toluene 2-monooxygenase (NADH) P1/A1: mphL (NCTC10296_00923); phenol/toluene 2-monooxygenase (NADH) P2/A2: dmpM (NCTC10296_00922); phenol/toluene 2-monooxygenase (NADH) P4/A4: NCTC10296_00920; phenol/toluene 2-monooxygenase (NADH) P5/A5: mphP (NCTC10296_00919); phenol/toluene 2-monooxygenase (NADH) P0/A0: NCTC10296_00924.
2) Phenol => Catechol. Phenol + Oxygen + NADH + H+ <=> Catechol + NAD+ + H2O (R10043, EC 1.14.13.244). Catalysed by phenol/toluene 2-monooxygenase (NADH) P3/A3: tmoA; phenol/toluene 2-monooxygenase (NADH) P1/A1: mphL; phenol/toluene 2-monooxygenase (NADH) P2/A2: dmpM; phenol/toluene 2-monooxygenase (NADH) P4/A4: NCTC10296_00920; phenol/toluene 2-monooxygenase (NADH) P5/A5: mphP; phenol/toluene 2-monooxygenase (NADH) P0/A0: NCTC10296_00924.

## Further reactions
* 2-Chloromaleylacetate => 2-Maleylacetate. 2-Chloromaleylacetate + NADH <=> 2-Maleylacetate + NAD+ + Cl- (R05355, EC 1.3.1.32). Catalysed by maleylacetate reductase: tfdF (NCTC10296_00767).
* 2,5-Dichloro-4-oxohex-2-enedioate => 2-Chloro-3-oxoadipate. 2,5-Dichloro-4-oxohex-2-enedioate + 2 NADH + 2 H+ <=> 2-Chloro-3-oxoadipate + Hydrochloric acid + 2 NAD+ (R06848, EC 1.3.1.32). Catalysed by maleylacetate reductase: tfdF.
* 4-Chlorocatechol => 5-Chloro-2-hydroxymuconic semialdehyde. 4-Chlorocatechol + Oxygen <=> 5-Chloro-2-hydroxymuconic semialdehyde (R05406, EC 1.13.11.2). Catalysed by catechol 2,3-dioxygenase: xylE (NCTC10296_00913).
* 2,3,5-Trichloromaleylacetate => 2,4-Dichloro-3-oxoadipate. 2,3,5-Trichloromaleylacetate + 2 NADH + 2 H+ <=> 2,4-Dichloro-3-oxoadipate + 2 NAD+ + Hydrochloric acid (R09137, EC 1.3.1.32). Catalysed by maleylacetate reductase: tfdF.
* 2,3,5-Trichloromaleylacetate => 2,4-Dichloro-3-oxoadipate. 2,3,5-Trichloromaleylacetate + 2 NADPH + 2 H+ <=> 2,4-Dichloro-3-oxoadipate + 2 NADP+ + Hydrochloric acid (R09138, EC 1.3.1.32). Catalysed by maleylacetate reductase: tfdF.

## Modules complete in this genome
* Benzene degradation, benzene => catechol (M00548)
